Nucleotide metabolism > pyrimidines > salvage pathway > uracil phosphoribosyltransferase (UPP)
Ceratophyllum demersum, MapMan bin assignment (PLAZA 5.0)

Identifier: 6.2.2.2
Parent bin: Nucleotide metabolism > pyrimidines > salvage pathway

Genes assigned to this bin (1):
- CDE04G2966
